AGORA2 Bifidobacterium kashiwanohense DSM 21854: Vitamin B2 metabolism
Organism: Bifidobacterium kashiwanohense DSM 21854
7 reactions and 5 genes.

1. 3,4-Dihydroxy-2-butanone-4-phosphate synthase, EC 4.1.99.12
   D-ribulose 5-phosphate(2-) -> 3,4-dihydroxy-2-butanone 4-phosphate + Formate + H+  (cytosol)
   Genes: unknown gene and g.239945.CDS.17

2. GTP cyclohydrolase II, EC 3.5.4.25
   GTP + 3 H2O -> 2,5-Diamino-6-hydroxy-4-(5-phosphoribosylamino)-pyrimidine + Formate + 2 H+ + Diphosphate  (cytosol)
   Genes: g.239945.CDS.17

3. diaminohydroxyphosphoribosylaminopyrimidine deaminase, EC 3.5.4.26
   2,5-Diamino-6-hydroxy-4-(5-phosphoribosylamino)-pyrimidine + H2O + H+ -> 5-Amino-6-(5-phosphoribosylamino)uracil + Ammonium  (cytosol)
   Genes: g.239945.CDS.847 and g.239945.CDS.847

4. 5-amino-6-(5-phosphoribosylamino)uracil reductase, EC 1.1.1.193
   5-Amino-6-(5-phosphoribosylamino)uracil + H+ + NADPH -> 5-Amino-6-(5-phosphoribitylamino)uracil + NADP+  (cytosol)
   Genes: g.239945.CDS.847 or g.239945.CDS.847

5. GTP diphosphokinase, EC 2.7.6.5
   ATP + GTP -> AMP + Guanosine 3-diphosphate 5-triphosphate + H+  (cytosol)
   Genes: g.239945.CDS.828 or g.239945.CDS.450

6. Riboflavin Kinase, EC 2.7.1.26
   ATP + Riboflavin -> ADP + FMN + H+  (cytosol)
   Genes: g.239945.CDS.779 and g.239945.CDS.779

7. FMN Adenylyltransferase, EC 2.7.7.2
   ATP + FMN + H+ -> FAD + Diphosphate  (cytosol)
   Genes: g.239945.CDS.779 and g.239945.CDS.779